Aminoacyl-tRNA synthetases in Viridibacillus JNUCC-6

Genome GCF_015159555.1 (Bacilli); 23 of 26 orthologous groups present.

- AlaS, Alanyl-tRNA synthetase (COG0013; EC 6.1.1.7): JNUCC6_RS08585 (WP_193740533.1, 875 aa), JNUCC6_RS15945 (WP_193738074.1, 395 aa)
- AsnS, Aspartyl/asparaginyl-tRNA synthetase (COG0017; EC 6.1.1.22): JNUCC6_RS21435 (WP_193738944.1, 431 aa)
- ArgS, Arginyl-tRNA synthetase (COG0018; EC 6.1.1.19): JNUCC6_RS05410 (WP_193740013.1, 560 aa), JNUCC6_RS17380 (WP_193738319.1, 555 aa)
- AspS, Aspartyl-tRNA synthetase (COG0173; EC 6.1.1.12): JNUCC6_RS08715 (WP_193740553.1, 592 aa)
- CysS, Cysteinyl-tRNA synthetase (COG0215; EC 6.1.1.16): JNUCC6_RS15295 (WP_193737998.1, 466 aa)
- GatA, Asp-tRNAAsn/Glu-tRNAGln amidotransferase A subunit or related amidase (COG0154; EC 6.3.5.7): JNUCC6_RS01115 (WP_227752037.1, 472 aa), JNUCC6_RS06330 (WP_193740174.1, 488 aa), JNUCC6_RS12125 (WP_193737551.1, 487 aa)
- GatB, Asp-tRNAAsn/Glu-tRNAGln amidotransferase B subunit (COG0064): JNUCC6_RS12120 (WP_053418878.1, 475 aa)
- GatC, Asp-tRNAAsn/Glu-tRNAGln amidotransferase C subunit (COG0721): JNUCC6_RS12130 (WP_038178678.1, 97 aa)
- GRS1, Glycyl-tRNA synthetase (COG0423; EC 6.1.1.14): JNUCC6_RS08240 (WP_193740490.1, 460 aa)
- HisS, Histidyl-tRNA synthetase (COG0124; EC 6.1.1.21): JNUCC6_RS06350 (WP_304952537.1, 428 aa), JNUCC6_RS08720 (WP_193740554.1, 424 aa)
- IleS, Isoleucyl-tRNA synthetase (COG0060; EC 6.1.1.5): JNUCC6_RS03095 (WP_193739600.1, 1031 aa), JNUCC6_RS19600 (WP_193738668.1, 922 aa)
- LeuS, Leucyl-tRNA synthetase (COG0495; EC 6.1.1.4): JNUCC6_RS10085 (WP_193740773.1, 804 aa)
- LysU, Lysyl-tRNA synthetase (class II) (COG1190; EC 6.1.1.6): JNUCC6_RS14130 (WP_193737837.1, 494 aa)
- LysS, Lysyl-tRNA synthetase (class I) (COG1384; EC 6.1.1.6): JNUCC6_RS02930 (WP_193739574.1, 518 aa)
- MetG, Methionyl-tRNA synthetase (COG0143; EC 6.1.1.10): JNUCC6_RS06920 (WP_193740278.1, 547 aa), JNUCC6_RS14365 (WP_193737865.1, 655 aa)
- PheS, Phenylalanyl-tRNA synthetase alpha subunit (COG0016; EC 6.1.1.20): JNUCC6_RS09490 (WP_193741048.1, 345 aa)
- PheT, Phenylalanyl-tRNA synthetase beta subunit (COG0072; EC 6.1.1.20): JNUCC6_RS09485 (WP_193740683.1, 801 aa)
- ProS, Prolyl-tRNA synthetase (COG0442; EC 6.1.1.15): JNUCC6_RS13305 (WP_193737724.1, 476 aa), JNUCC6_RS20140 (WP_193738740.1, 568 aa)
- SerS, Seryl-tRNA synthetase (COG0172; EC 6.1.1.11): JNUCC6_RS05685 (WP_193740065.1, 426 aa), JNUCC6_RS14500 (WP_193737880.1, 428 aa)
- TrpS, Tryptophanyl-tRNA synthetase (COG0180; EC 6.1.1.2): JNUCC6_RS18575 (WP_193738515.1, 329 aa)
- TyrS, Tyrosyl-tRNA synthetase (COG0162; EC 6.1.1.1): JNUCC6_RS09860 (WP_193740736.1, 421 aa)
- ThrS, Threonyl-tRNA synthetase (COG0441; EC 6.1.1.3): JNUCC6_RS09610 (WP_193740700.1, 644 aa), JNUCC6_RS22205 (WP_193739072.1, 645 aa)
- ValS, Valyl-tRNA synthetase (COG0525; EC 6.1.1.9): JNUCC6_RS08975 (WP_193741045.1, 875 aa)
Not found in this genome: GlyS (COG0751), GlyQ (COG0752), SepRS (COG2024)
